# Arginine biosynthesis - Rhizobium acidisoli
KEGG pathway rad00220
Organism: Rhizobium acidisoli (Prokaryotes > Bacteria > Alphaproteobacteria > Rhizobium)
Derived from the reference map by orthology, which does not show that the pathway is active here.
Class: Metabolism > Amino acid metabolism

Ornithine biosynthesis, glutamate => ornithine (module M00028, complete in this genome)
1. L-Glutamate => N-Acetyl-L-glutamate. Acetyl-CoA + L-Glutamate <=> CoA + N-Acetyl-L-glutamate (R00259, EC 2.3.1.1). Catalysed by glutamate N-acetyltransferase / amino-acid N-acetyltransferase: argJ (CO657_18185).
2. N-Acetyl-L-glutamate => N-Acetyl-L-glutamate 5-phosphate. ATP + N-Acetyl-L-glutamate <=> ADP + N-Acetyl-L-glutamate 5-phosphate (R02649, EC 2.7.2.8). Catalysed by acetylglutamate kinase: argB (CO657_00360).
3. N-Acetyl-L-glutamate 5-phosphate => N-Acetyl-L-glutamate 5-semialdehyde. N-Acetyl-L-glutamate 5-semialdehyde + Orthophosphate + NADP+ <=> N-Acetyl-L-glutamate 5-phosphate + NADPH + H+ (R03443, EC 1.2.1.38). Catalysed by N-acetyl-gamma-glutamyl-phosphate reductase: argC (CO657_06180).
4. N-Acetyl-L-glutamate 5-semialdehyde => N-Acetylornithine. N-Acetylornithine + 2-Oxoglutarate <=> N-Acetyl-L-glutamate 5-semialdehyde + L-Glutamate (R02283, EC 2.6.1.11). Catalysed by acetylornithine/N-succinyldiaminopimelate aminotransferase: CO657_00885.
5. N-Acetylornithine => L-Ornithine. N-Acetylornithine + H2O <=> Acetate + L-Ornithine (R00669, EC 3.5.1.16). Catalysed by acetylornithine deacetylase: argE (CO657_33810). Alternatively: N-Acetylornithine + L-Glutamate <=> L-Ornithine + N-Acetyl-L-glutamate (R02282, EC 2.3.1.35). Catalysed by glutamate N-acetyltransferase / amino-acid N-acetyltransferase: argJ.

Arginine biosynthesis, ornithine => arginine (module M00844, complete in this genome)
1. Carbamoyl phosphate + L-Ornithine => L-Citrulline. Carbamoyl phosphate + L-Ornithine <=> Orthophosphate + L-Citrulline (R01398, EC 2.1.3.3). Catalysed by ornithine carbamoyltransferase: argF (CO657_00890), CO657_17180.
2. L-Citrulline + L-Aspartate => N-(L-Arginino)succinate. ATP + L-Citrulline + L-Aspartate <=> AMP + Diphosphate + N-(L-Arginino)succinate (R01954, EC 6.3.4.5). Catalysed by argininosuccinate synthase: CO657_11695, CO657_19030.
3. N-(L-Arginino)succinate => L-Arginine + Fumarate. N-(L-Arginino)succinate <=> Fumarate + L-Arginine (R01086, EC 4.3.2.1). Catalysed by argininosuccinate lyase: argH (CO657_18335).

Ornithine-ammonia cycle (module M00978, partly present)
1. Ammonia => L-Glutamine. ATP + L-Glutamate + Ammonia <=> ADP + Orthophosphate + L-Glutamine (R00253, EC 6.3.1.2). Catalysed by glutamine synthetase: CO657_01905, CO657_05080, glnA (CO657_08705), CO657_13365, CO657_14540.
2. L-Glutamine => Carbamoyl phosphate. 2 ATP + L-Glutamine + HCO3- + H2O <=> 2 ADP + Orthophosphate + L-Glutamate + Carbamoyl phosphate (R00575, EC 6.3.5.5). Catalysed by carbamoyl-phosphate synthase large subunit: CO657_13875; carbamoyl-phosphate synthase small subunit: CO657_13840.
3. Carbamoyl phosphate => L-Citrulline. Reaction R01398 (argF, CO657_17180), as in step 1 of module M00844.
4. L-Citrulline => N-(L-Arginino)succinate. Reaction R01954 (CO657_11695, CO657_19030), as in step 2 of module M00844.
5. N-(L-Arginino)succinate => L-Arginine. Reaction R01086 (argH), as in step 3 of module M00844.
6. L-Arginine => CO2 + Ammonia. Reaction R13308. No gene is listed for this step.

Further reactions
  N-Acetyl-L-citrulline => L-Citrulline. N-Acetyl-L-citrulline + H2O <=> Acetate + L-Citrulline (R09107, EC 3.5.1.16). Catalysed by acetylornithine deacetylase: argE.
  L-Arginine => L-Ornithine + Urea. L-Arginine + H2O <=> L-Ornithine + Urea (R00551, EC 3.5.3.1). Catalysed by arginase: rocF (CO657_18635).
  L-Glutamate <=> Ammonia. L-Glutamate + NAD+ + H2O <=> 2-Oxoglutarate + Ammonia + NADH + H+ (R00243, EC 1.4.1.2). Catalysed by glutamate dehydrogenase: CO657_20115.
  L-Glutamine => Ammonia. L-Glutamine + H2O <=> L-Glutamate + Ammonia (R00256, EC 3.5.1.2, 6.3.5.5). Catalysed by glutaminase: CO657_09765; carbamoyl-phosphate synthase large subunit: CO657_13875; carbamoyl-phosphate synthase small subunit: CO657_13840; phosphoribosylformylglycinamidine synthase subunit PurQ / glutaminase: purQ (CO657_09685).
  Urea <=> Urea-1-carboxylate. ATP + Urea + HCO3- <=> ADP + Orthophosphate + Urea-1-carboxylate (R00774, EC 6.3.4.6). Catalysed by urea/guanidine carboxylase: uca (CO657_33635).
  Urea-1-carboxylate => CO2. Urea-1-carboxylate + H2O <=> 2 CO2 + 2 Ammonia (R00005, EC 3.5.1.54). Catalysed by allophanate hydrolase: atzF (CO657_33640).
  Urea => Ammonia + HCO3-. Urea + 2 H2O <=> HCO3- + 2 Ammonia (R13420, EC 3.5.1.5). Catalysed by urease subunit alpha: ureC (CO657_15645); urease subunit beta: CO657_15660; urease subunit gamma: CO657_15670.
  2-Oxoglutarate => L-Glutamate. L-Aspartate + 2-Oxoglutarate <=> Oxaloacetate + L-Glutamate (R00355, EC 2.6.1.1). Catalysed by aspartate aminotransferase: CO657_34570, CO657_14000.

Modules complete in this genome
  Ornithine biosynthesis, glutamate => ornithine (M00028)
  Arginine biosynthesis, ornithine => arginine (M00844)
